Phagosome in Ogataea polymorpha
Subsystem of GAPFILLING (hanpo-GEM), a genome-scale metabolic model of Ogataea polymorpha. It holds 8 reactions and 1 gene.

1. PI 3-P 5-kinase (1-16:0, 2-16:1), vacuolar membrane (r_2876), EC 2.7.1.150
   ATP + 1-phosphatidyl-1D-myo-inositol 3-phosphate (1-16:0, 2-16:1) -> H+ + ADP + 1-phosphatidyl-1D-myo-inositol 3,5-bisphosphate (1-16:0, 2-16:1)  (vacuolar membrane)
   Genes: Hanpo2_14446
   Note: Included by getModelFromHomology

2. PI 3-P 5-kinase (1-16:1, 2-16:1), vacuolar membrane (r_2877), EC 2.7.1.150
   ATP + 1-phosphatidyl-1D-myo-inositol 3-phosphate (1-16:1, 2-16:1) -> H+ + ADP + 1-phosphatidyl-1D-myo-inositol 3,5-bisphosphate (1-16:1, 2-16:1)  (vacuolar membrane)
   Genes: Hanpo2_14446
   Note: Included by getModelFromHomology

3. PI 3-P 5-kinase (1-18:0, 2-16:1), vacuolar membrane (r_2878), EC 2.7.1.150
   ATP + 1-phosphatidyl-1D-myo-inositol 3-phosphate (1-18:0, 2-16:1) -> H+ + ADP + 1-phosphatidyl-1D-myo-inositol 3,5-bisphosphate (1-18:0, 2-16:1)  (vacuolar membrane)
   Genes: Hanpo2_14446
   Note: Included by getModelFromHomology

4. PI 3-P 5-kinase (1-18:1, 2-16:1), vacuolar membrane (r_2879), EC 2.7.1.150
   ATP + 1-phosphatidyl-1D-myo-inositol 3-phosphate (1-18:1, 2-16:1) -> H+ + ADP + 1-phosphatidyl-1D-myo-inositol 3,5-bisphosphate (1-18:1, 2-16:1)  (vacuolar membrane)
   Genes: Hanpo2_14446
   Note: Included by getModelFromHomology

5. PI 3-P 5-kinase (1-16:0, 2-18:1), vacuolar membrane (r_2880), EC 2.7.1.150
   ATP + 1-phosphatidyl-1D-myo-inositol 3-phosphate (1-16:0, 2-18:1) -> H+ + ADP + 1-phosphatidyl-1D-myo-inositol 3,5-bisphosphate (1-16:0, 2-18:1)  (vacuolar membrane)
   Genes: Hanpo2_14446
   Note: Included by getModelFromHomology

6. PI 3-P 5-kinase (1-16:1, 2-18:1), vacuolar membrane (r_2881), EC 2.7.1.150
   ATP + 1-phosphatidyl-1D-myo-inositol 3-phosphate (1-16:1, 2-18:1) -> H+ + ADP + 1-phosphatidyl-1D-myo-inositol 3,5-bisphosphate (1-16:1, 2-18:1)  (vacuolar membrane)
   Genes: Hanpo2_14446
   Note: Included by getModelFromHomology

7. PI 3-P 5-kinase (1-18:0, 2-18:1), vacuolar membrane (r_2882), EC 2.7.1.150
   ATP + 1-phosphatidyl-1D-myo-inositol 3-phosphate (1-18:0, 2-18:1) -> H+ + ADP + 1-phosphatidyl-1D-myo-inositol 3,5-bisphosphate (1-18:0, 2-18:1)  (vacuolar membrane)
   Genes: Hanpo2_14446
   Note: Included by getModelFromHomology

8. PI 3-P 5-kinase (1-18:1, 2-18:1), vacuolar membrane (r_2883), EC 2.7.1.150
   ATP + 1-phosphatidyl-1D-myo-inositol 3-phosphate (1-18:1, 2-18:1) -> H+ + ADP + 1-phosphatidyl-1D-myo-inositol 3,5-bisphosphate (1-18:1, 2-18:1)  (vacuolar membrane)
   Genes: Hanpo2_14446
   Note: Included by getModelFromHomology